LPS lipid A biosynthesis in Prosthecochloris vibrioformis

Class: Bacterial outer membrane biogenesis. Proteins placed by automatic annotation (unreviewed entries).

Member: UDP-3-O-(3-hydroxymyristoyl)glucosamine N-acyltransferase (EC 2.3.1.191). Genes: lpxD (FGF68_03770, A0A5C4S224)
  a UDP-3-O-[(3R)-3-hydroxyacyl]-alpha-D-glucosamine + a (3R)-hydroxyacyl-[ACP] = a UDP-2-N,3-O-bis[(3R)-3-hydroxyacyl]-alpha-D-glucosamine + holo-[ACP] + H(+) [RHEA:53836]
